Protein modification > phosphorylation > CAMK protein kinase superfamily > protein kinase (CDPK)
Marchantia polymorpha, MapMan bin assignment (MapMan store resource 538)

Identifier: 18.4.5.4
Parent bin: Protein modification > phosphorylation > CAMK protein kinase superfamily

Genes assigned to this bin (7):
mapoly0004s0215, mapoly0007s0233, mapoly0017s0021, mapoly0089s0009, mapoly0098s0040, mapoly0214s0015, mapolyy_a0006
